Organism: Olea europaea
Source: MapMan bin assignment (PLAZA 5.0)

Dioxygenase (3):
Oeu005546.1, Oeu047323.1, Oeu047324.1

MapMan bin: Lipid metabolism > lipid degradation > fatty acid degradation > alpha-oxidation
Identifier: 5.7.3.4
Parent bin: Lipid metabolism > lipid degradation > fatty acid degradation
Child terms with annotated genes: Lipid metabolism > lipid degradation > fatty acid degradation > alpha-oxidation > alpha dioxygenase (3)
